DNA replication in Marinobacterium marinum

Class: Genetic information processing. Proteins placed by automatic annotation (unreviewed entries).

Member: ribonucleoside-diphosphate reductase (EC 1.17.4.1). Genes: nrdA (H1S06_08245, A0A7W2ABS1)
  a 2'-deoxyribonucleoside 5'-diphosphate + [thioredoxin]-disulfide + H2O = a ribonucleoside 5'-diphosphate + [thioredoxin]-dithiol [RHEA:23252]
Other members. Genes: nrdB (H1S06_08240, A0A7W2ACC6)
